Organism: Bacillus spizizenii TU-B-10. Proteins placed by automatic annotation (unreviewed entries).

Member: thymidylate synthase (EC 2.1.1.45). Genes: thyA (GYO_2405, G4NSG4), thyA (GYO_2128, G4NVT0)
  dUMP + (6R)-5,10-methylene-5,6,7,8-tetrahydrofolate = 7,8-dihydrofolate + dTMP [RHEA:12104]

Pathway: dTTP biosynthesis (pyrimidine metabolism) in Bacillus spizizenii TU-B-10.
